Organism: Hymenobacter lapidiphilus. Proteins placed by automatic annotation (unreviewed entries).

Sub-pathway: glycine from L-threonine
Step 2 of 2: glycine C-acetyltransferase (EC 2.3.1.29). Genes: kbl (HW554_19210, A0A7Y7PST0)
  glycine + acetyl-CoA = (2S)-2-amino-3-oxobutanoate + CoA [RHEA:20736]

Pathway: L-threonine degradation via oxydo-reductase pathway (amino-acid degradation) in Hymenobacter lapidiphilus.
